# Tp6g22400 targets

Organism: Thellungiella parvula
Source: PlantRegMap
Method: promoter motif matches that lie in conserved elements or pass the FunTFBS conservation filter

Targets with a functional binding site (FunTFBS) (64):
Tp1g00380, Tp1g03880, Tp1g12120, Tp1g14280, Tp1g17270, Tp1g19140, Tp1g20400, Tp1g23070, Tp1g27620, Tp1g36440, Tp1g37280, Tp1g40910, Tp1g41160, Tp1g41170, Tp2g02690, Tp2g03160, Tp2g08940, Tp2g13690, Tp2g17880, Tp2g17890, Tp2g19810, Tp2g25030, Tp2g25220, Tp2g25610, Tp2g28860,
Tp3g01760, Tp3g09120, Tp3g09750, Tp3g18670, Tp3g30320, Tp3g31990, Tp4g02340, Tp4g05090, Tp4g20880, Tp4g24030, Tp4g27760, Tp5g03450, Tp5g10230, Tp5g15580, Tp5g16230, Tp5g26190, Tp5g31240, Tp5g31250, Tp6g00750, Tp6g05790, Tp6g06070, Tp6g15490, Tp6g15500, Tp6g20460, Tp6g21300,
Tp6g26980, Tp6g31730, Tp7g14410, Tp7g15340, Tp7g15350, Tp7g18480, Tp7g18490, Tp7g20380, Tp7g23010, Tp7g27360, Tp7g29770, Tp7g30120, Tp7g36470, Tp7g36570

Targets with a motif in a conserved element (314):
Tp1g01130, Tp1g02210, Tp1g02440, Tp1g02800, Tp1g04260, Tp1g04440, Tp1g04660, Tp1g04750, Tp1g05010, Tp1g07360, Tp1g08210, Tp1g08330, Tp1g09420, Tp1g10430, Tp1g10480, Tp1g10490, Tp1g11580, Tp1g11870, Tp1g12580, Tp1g13830, Tp1g14240, Tp1g14290, Tp1g14490, Tp1g15400, Tp1g15770,
Tp1g15800, Tp1g18580, Tp1g18590, Tp1g19790, Tp1g20870, Tp1g21790, Tp1g22350, Tp1g22570, Tp1g23110, Tp1g23430, Tp1g23640, Tp1g24780, Tp1g25280, Tp1g25870, Tp1g27200, Tp1g27800, Tp1g28240, Tp1g28510, Tp1g29600, Tp1g30340, Tp1g31440, Tp1g32670, Tp1g34660, Tp1g35490, Tp1g35500,
Tp1g35530, Tp1g38100, Tp1g39330, Tp1g39560, Tp1g41480, Tp2g01760, Tp2g03490, Tp2g04520, Tp2g04840, Tp2g09280, Tp2g10280, Tp2g10550, Tp2g10820, Tp2g11190, Tp2g11460, Tp2g11980, Tp2g12680, Tp2g12730, Tp2g13090, Tp2g13660, Tp2g15560, Tp2g15570, Tp2g15670, Tp2g15800, Tp2g16020,
Tp2g16370, Tp2g16530, Tp2g17590, Tp2g19540, Tp2g19680, Tp2g20890, Tp2g21060, Tp2g22190, Tp2g22500, Tp2g22840, Tp2g23690, Tp2g24730, Tp2g24830, Tp2g26260, Tp2g26390, Tp2g26400, Tp2g26430, Tp2g27140, Tp2g27150, Tp2g27870, Tp2g28360, Tp2g28370, Tp2g28630, Tp2g29020, Tp2g29990,
Tp2g30620, Tp3g00610, Tp3g00960, Tp3g01050, Tp3g01460, Tp3g02710, Tp3g02720, Tp3g03470, Tp3g03620, Tp3g03650, Tp3g04060, Tp3g04080, Tp3g05130, Tp3g05280, Tp3g05420, Tp3g05890, Tp3g05900, Tp3g05910, Tp3g06410, Tp3g06870, Tp3g07370, Tp3g07380, Tp3g07560, Tp3g07800, Tp3g07960,
Tp3g08570, Tp3g08840, Tp3g09520, Tp3g09800, Tp3g10900, Tp3g11140, Tp3g11600, Tp3g11760, Tp3g12010, Tp3g12840, Tp3g15510, Tp3g16220, Tp3g16230, Tp3g16330, Tp3g16460, Tp3g17760, Tp3g17850, Tp3g18540, Tp3g19650, Tp3g20460, Tp3g21060, Tp3g22270, Tp3g23150, Tp3g23320, Tp3g23470,
Tp3g24610, Tp3g26260, Tp3g30950, Tp3g31730, Tp3g33030, Tp3g33560, Tp3g33710, Tp4g00870, Tp4g00880, Tp4g01770, Tp4g02450, Tp4g11660, Tp4g12280, Tp4g12290, Tp4g13800, Tp4g15270, Tp4g15380, Tp4g15550, Tp4g15850, Tp4g16090, Tp4g17620, Tp4g19560, Tp4g19570, Tp4g19680, Tp4g20360,
Tp4g21370, Tp4g21700, Tp4g22210, Tp4g22260, Tp4g22400, Tp4g23190, Tp4g23200, Tp4g26190, Tp4g26680, Tp4g26820, Tp4g27350, Tp4g28310, Tp4g28720, Tp5g04260, Tp5g04670, Tp5g04780, Tp5g05690, Tp5g06630, Tp5g08530, Tp5g10140, Tp5g10290, Tp5g11000, Tp5g11230, Tp5g11240, Tp5g13840,
Tp5g20200, Tp5g24240, Tp5g24590, Tp5g25470, Tp5g26380, Tp5g26400, Tp5g26410, Tp5g26750, Tp5g26870, Tp5g27060, Tp5g29710, Tp5g31100, Tp5g32680, Tp5g32820, Tp5g33180, Tp5g33390, Tp6g01270, Tp6g01280, Tp6g02120, Tp6g03560, Tp6g04050, Tp6g04320, Tp6g07560, Tp6g07980, Tp6g09480,
Tp6g12640, Tp6g12910, Tp6g13540, Tp6g15100, Tp6g15240, Tp6g15350, Tp6g15560, Tp6g17980, Tp6g19590, Tp6g19600, Tp6g19710, Tp6g19720, Tp6g19920, Tp6g19930, Tp6g20090, Tp6g20450, Tp6g23350, Tp6g23680, Tp6g24200, Tp6g24220, Tp6g24230, Tp6g24700, Tp6g25140, Tp6g25330, Tp6g25350,
Tp6g25740, Tp6g25990, Tp6g27130, Tp6g27290, Tp6g28850, Tp6g29320, Tp6g29590, Tp6g29800, Tp6g30170, Tp6g30370, Tp6g30420, Tp6g30630, Tp6g32290, Tp6g32580, Tp6g32590, Tp6g32600, Tp6g33780, Tp6g33940, Tp6g33950, Tp6g34010, Tp6g34540, Tp6g36610, Tp6g37330, Tp6g37340, Tp6g37870,
Tp6g38190, Tp6g40710, Tp7g00260, Tp7g02280, Tp7g11520, Tp7g12540, Tp7g13050, Tp7g15460, Tp7g17110, Tp7g17140, Tp7g17150, Tp7g17760, Tp7g18320, Tp7g19030, Tp7g19630, Tp7g19640, Tp7g19940, Tp7g20510, Tp7g21110, Tp7g22440, Tp7g24080, Tp7g24730, Tp7g24850, Tp7g25270, Tp7g26170,
Tp7g26420, Tp7g27620, Tp7g29990, Tp7g30390, Tp7g31280, Tp7g32260, Tp7g33500, Tp7g33930, Tp7g33940, Tp7g34320, Tp7g34530, Tp7g36160, Tp7g37550, Tp7g37570
